Pathway: RNA polymerase - Candidatus Pelagibacter sp. IMCC9063
KEGG pathway pel03020
Organism: Candidatus Pelagibacter sp. IMCC9063 (Prokaryotes > Bacteria > Alphaproteobacteria > Pelagibacter)
Genes are placed on KEGG's reference pathway by orthology. The organism may not use every step.
Class: Genetic Information Processing > Transcription

Genes:
* SAR11G3_01230: DNA-directed RNA polymerase beta subunit [K03043; EC 2.7.7.6]
* SAR11G3_01229: DNA-directed RNA polymerase beta' subunit [K03046; EC 2.7.7.6]
* SAR11G3_01201: DNA-directed RNA polymerase alpha subunit [K03040; EC 2.7.7.6]
* SAR11G3_00877: DNA-directed RNA polymerase omega subunit [K03060; EC 2.7.7.6]
